Pathway: Sulfur relay system - Metamycoplasma hominis ATCC 23114
KEGG pathway mho04122
Organism: Metamycoplasma hominis ATCC 23114 (Prokaryotes > Bacteria > Mycoplasmatota > Metamycoplasma)
The steps and any description are KEGG's general ones. This genome's genes are matched to them by orthology.
Class: Genetic Information Processing > Folding, sorting and degradation

[Genes]
* trmU (MHO_1300): tRNA(5-methylaminomethyl-2-thiouridylate)-methyltransferase [K00566; EC 2.8.1.13]
* thiI (MHO_4030): Thiamine biosynthesis protein thiI [K03151; EC 2.8.1.4]
